Glycine, serine and threonine metabolism - Cronobacter sakazakii ES15
KEGG pathway csk00260
Organism: Cronobacter sakazakii ES15 (Prokaryotes > Bacteria > Enterobacteria > Cronobacter)
Genes are placed on KEGG's reference pathway by orthology. The organism may not use every step.
Class: Metabolism > Amino acid metabolism

Serine is derived from 3-phospho-D-glycerate, an intermediate of glycolysis, and glycine is derived from serine. Threonine is an essential amino acid, which animals cannot synthesize. In bacteria and plants, threonine is derived from aspartate.

## Threonine biosynthesis, aspartate => homoserine => threonine (module M00018, complete in this genome)
1. L-Aspartate => 4-Phospho-L-aspartate. ATP + L-Aspartate <=> ADP + 4-Phospho-L-aspartate (R00480, EC 2.7.2.4). Catalysed by aspartate kinase: lysC (ES15_0389); bifunctional aspartokinase / homoserine dehydrogenase 1: ES15_3313; bifunctional aspartokinase / homoserine dehydrogenase 2: metL (ES15_3736).
2. 4-Phospho-L-aspartate => L-Aspartate 4-semialdehyde. L-Aspartate 4-semialdehyde + Orthophosphate + NADP+ <=> 4-Phospho-L-aspartate + NADPH + H+ (R02291, EC 1.2.1.11). Catalysed by aspartate-semialdehyde dehydrogenase: asd1 (ES15_0239).
3. L-Aspartate 4-semialdehyde <=> L-Homoserine. L-Homoserine + NAD+ <=> L-Aspartate 4-semialdehyde + NADH + H+ (R01773, EC 1.1.1.3). Catalysed by bifunctional aspartokinase / homoserine dehydrogenase 1: ES15_3313; bifunctional aspartokinase / homoserine dehydrogenase 2: metL. Alternatively: L-Homoserine + NADP+ <=> L-Aspartate 4-semialdehyde + NADPH + H+ (R01775, EC 1.1.1.3). Catalysed by bifunctional aspartokinase / homoserine dehydrogenase 1: ES15_3313; bifunctional aspartokinase / homoserine dehydrogenase 2: metL.
4. L-Homoserine => O-Phospho-L-homoserine. ATP + L-Homoserine <=> ADP + O-Phospho-L-homoserine (R01771, EC 2.7.1.39). Catalysed by homoserine kinase: ES15_3312.
5. O-Phospho-L-homoserine => L-Threonine. O-Phospho-L-homoserine + H2O <=> L-Threonine + Orthophosphate (R01466, EC 4.2.3.1). Catalysed by threonine synthase: ES15_3311.

## Serine biosynthesis, glycerate-3P => serine (module M00020, complete in this genome)
1. 3-Phospho-D-glycerate <=> 3-Phosphonooxypyruvate. 3-Phospho-D-glycerate + NAD+ <=> 3-Phosphonooxypyruvate + NADH + H+ (R01513, EC 1.1.1.95). Catalysed by D-3-phosphoglycerate dehydrogenase / 2-oxoglutarate reductase: serA (ES15_0690).
2. 3-Phosphonooxypyruvate <=> O-Phospho-L-serine. O-Phospho-L-serine + 2-Oxoglutarate <=> 3-Phosphonooxypyruvate + L-Glutamate (R04173, EC 2.6.1.52). Catalysed by phosphoserine aminotransferase: serC (ES15_2533).
3. O-Phospho-L-serine => L-Serine. O-Phospho-L-serine + H2O <=> L-Serine + Orthophosphate (R00582, EC 3.1.3.3). Catalysed by phosphoserine phosphatase: ES15_3340.

## Betaine biosynthesis, choline => betaine (module M00555, complete in this genome)
1. Choline => Betaine aldehyde. Choline + Acceptor <=> Betaine aldehyde + Reduced acceptor (R01025, EC 1.1.99.1). Catalysed by choline dehydrogenase: ES15_2205.
2. Betaine aldehyde => Betaine. Betaine aldehyde + NAD+ + H2O <=> Betaine + NADH + 2 H+ (R02565, EC 1.2.1.8). Catalysed by betaine-aldehyde dehydrogenase: betB (ES15_2204). Alternatively: Betaine aldehyde + NADP+ + H2O <=> Betaine + NADPH + 2 H+ (R02566, EC 1.2.1.8). Catalysed by betaine-aldehyde dehydrogenase: betB.

## Glycine cleavage system (module M00621, complete in this genome)
1. Glycine + Lipoylprotein <=> [Protein]-S8-aminomethyldihydrolipoyllysine + CO2 (R03425, EC 1.4.4.2). Catalysed by glycine cleavage system P protein (glycine dehydrogenase): gcvP (ES15_0700).
2. [Protein]-S8-aminomethyldihydrolipoyllysine + Tetrahydrofolate <=> Dihydrolipoylprotein + 5,10-Methylenetetrahydrofolate + Ammonia (R04125, EC 2.1.2.10). Catalysed by glycine cleavage system T protein (aminomethyltransferase): gcvT (ES15_0698).
3. Dihydrolipoylprotein => Lipoylprotein. Dihydrolipoylprotein + NAD+ <=> Lipoylprotein + NADH + H+ (R03815, EC 1.8.1.4). Catalysed by dihydrolipoyl dehydrogenase: lpd (ES15_3206).
4. From the substrate of step 2: Glycine + Tetrahydrofolate => Ammonia + 5,10-Methylenetetrahydrofolate. Glycine + Tetrahydrofolate + NAD+ <=> 5,10-Methylenetetrahydrofolate + Ammonia + CO2 + NADH + H+ (R01221, EC 1.4.1.27). Catalysed by glycine cleavage system P protein (glycine dehydrogenase): gcvP; dihydrolipoyl dehydrogenase: lpd; glycine cleavage system T protein (aminomethyltransferase): gcvT; glycine cleavage system H protein: ES15_0699.

## Cysteine biosynthesis, homocysteine + serine => cysteine (module M00338, complete in this genome)
1. L-Serine + L-Homocysteine => L-Cystathionine. L-Serine + L-Homocysteine <=> L-Cystathionine + H2O (R01290, EC 4.2.1.22). Catalysed by cystathionine beta-synthase: ES15_2857.
2. L-Cystathionine <=> L-Cysteine. L-Cystathionine + H2O <=> L-Cysteine + Ammonia + 2-Oxobutanoate (R01001, EC 4.4.1.1). Catalysed by cystathionine gamma-lyase: ES15_2856.

## Further reactions
- Glycine <=> L-Serine. 5,10-Methylenetetrahydrofolate + Glycine + H2O <=> Tetrahydrofolate + L-Serine (R00945, EC 2.1.2.1). Catalysed by glycine hydroxymethyltransferase: glyA (ES15_0983).
- L-Serine => Pyruvate. L-Serine <=> Pyruvate + Ammonia (R00220, EC 4.3.1.17, 4.3.1.19). Catalysed by L-serine dehydratase: sdaA1 (ES15_0768), sdaA2 (ES15_1641); threonine dehydratase: ilvA (ES15_3708).
- L-Threonine <=> Glycine. L-Threonine <=> Glycine + Acetaldehyde (R00751, EC 4.1.2.48). Catalysed by threonine aldolase: itaA (ES15_2562).
- Glycine <=> L-2-Amino-3-oxobutanoic acid. Acetyl-CoA + Glycine <=> CoA + L-2-Amino-3-oxobutanoic acid (R00371, EC 2.3.1.29). Catalysed by glycine C-acetyltransferase: kbl (ES15_0084).
- Glycine <=> L-Allothreonine. L-Allothreonine <=> Glycine + Acetaldehyde (R06171, EC 4.1.2.48). Catalysed by threonine aldolase: itaA.
- L-Allothreonine => L-2-Amino-3-oxobutanoic acid. L-Allothreonine + NADP+ <=> L-2-Amino-3-oxobutanoic acid + NADPH + H+ (R10851, EC 1.1.1.381). Catalysed by 3-hydroxy acid dehydrogenase / malonic semialdehyde reductase: ES15_1940.
- L-Threonine => 2-Oxobutanoate. L-Threonine <=> 2-Oxobutanoate + Ammonia (R00996, EC 4.3.1.19). Catalysed by threonine dehydratase: ilvA.
- L-Threonine => L-2-Amino-3-oxobutanoic acid. L-Threonine + NAD+ <=> L-2-Amino-3-oxobutanoic acid + NADH + H+ (R01465, EC 1.1.1.103). Catalysed by threonine 3-dehydrogenase: tdh (ES15_0085).
- L-Serine <=> D-Serine (R00589, EC 5.1.1.10). Catalysed by amino-acid racemase: ES15_0729.
- L-Serine => L-Cysteine. L-Serine + Hydrogen sulfide <=> L-Cysteine + H2O (R00891, EC 4.2.1.22). Catalysed by cystathionine beta-synthase: ES15_2857.
- L-Serine => Phosphatidylserine. CDP-diacylglycerol + L-Serine <=> CMP + Phosphatidylserine (R01800, EC 2.7.8.8). Catalysed by CDP-diacylglycerol---serine O-phosphatidyltransferase: pssA (ES15_0949).
- L-Serine => L-Tryptophan. L-Serine + Indoleglycerol phosphate <=> L-Tryptophan + D-Glyceraldehyde 3-phosphate + H2O (R02722, EC 4.2.1.20). Catalysed by tryptophan synthase alpha chain: trpA (ES15_1787); tryptophan synthase beta chain: trpB (ES15_1788).
- D-Glycerate <=> Hydroxypyruvate. D-Glycerate + NAD+ <=> Hydroxypyruvate + NADH + H+ (R01388, EC 1.1.1.81). Catalysed by glyoxylate/hydroxypyruvate/2-ketogluconate reductase: ES15_0144; glyoxylate/hydroxypyruvate reductase: ghrA (ES15_2445).
- D-Glycerate <=> Hydroxypyruvate. D-Glycerate + NADP+ <=> Hydroxypyruvate + NADPH + H+ (R01392, EC 1.1.1.79, 1.1.1.81). Catalysed by glyoxylate/hydroxypyruvate/2-ketogluconate reductase: ES15_0144; glyoxylate/hydroxypyruvate reductase: ghrA.
- D-Glycerate => 2-Phospho-D-glycerate. D-Glycerate + ATP <=> 2-Phospho-D-glycerate + ADP (R08572, EC 2.7.1.165). Catalysed by glycerate 2-kinase: glxK (ES15_2879).
- 2-Phospho-D-glycerate <=> 3-Phospho-D-glycerate (R01518, EC 5.4.2.11, 5.4.2.12). Catalysed by 2,3-bisphosphoglycerate-dependent phosphoglycerate mutase: gpmA (ES15_2681); 2,3-bisphosphoglycerate-independent phosphoglycerate mutase: gpmI (ES15_0089); 2,3-bisphosphoglycerate-dependent phosphoglycerate mutase: ES15_3322.

## Modules complete in this genome
- Serine biosynthesis, glycerate-3P => serine (M00020)
- Cysteine biosynthesis, homocysteine + serine => cysteine (M00338)
- Threonine biosynthesis, aspartate => homoserine => threonine (M00018)
- Betaine biosynthesis, choline => betaine (M00555)
- Glycine cleavage system (M00621)
